# Protein modification > protein folding

Organism: Vaccinium macrocarpon
Source: MapMan bin assignment (PLAZA 5.0)

Protein modification > protein folding > protein folding catalyst (Cyclophilin) (19):
- vmacro17928
- vmacro17925
- vmacro17376
- vmacro01044
- vmacro08749
- vmacro18239
- vmacro02960
- vmacro05409
- vmacro20999
- vmacro05319
- vmacro14885
- vmacro02177
- vmacro06972
- vmacro13764
- vmacro15091
- vmacro11823
- vmacro13386
- vmacro17366
- vmacro10352

Protein modification > protein folding > protein folding catalyst (FKBP) (18):
vmacro11006, vmacro13679, vmacro21048, vmacro15052, vmacro07354, vmacro01016, vmacro04236, vmacro07056, vmacro05072, vmacro16417, vmacro01851, vmacro00653, vmacro12938, vmacro06769, vmacro14711, vmacro03564, vmacro20202, vmacro14713

Protein modification > protein folding > nascent polypeptide chaperone (TF) (1):
- vmacro09689

Protein modification > protein folding > peptidyl-prolyl isomerase (Parvulin) (4):
- vmacro14276
- vmacro17410
- vmacro17563
- vmacro18420

Identifier: 18.13
Parent bin: Protein modification
Child terms with annotated genes: Protein modification > protein folding > protein folding catalyst (Cyclophilin) (19); Protein modification > protein folding > protein folding catalyst (FKBP) (18); Protein modification > protein folding > nascent polypeptide chaperone (TF) (1); Protein modification > protein folding > peptidyl-prolyl isomerase (Parvulin) (4)
